Organism: Xanthobacter tagetidis. Proteins placed by automatic annotation (unreviewed entries).

Member: gamma-glutamyltransferase (EC 2.3.2.2); glutathione gamma-glutamate hydrolase (EC 3.4.19.13). Genes: ggt (D9R14_11125, A0A3L7AEF2)
  an N-terminal (5-L-glutamyl)-[peptide] + an alpha-amino acid = 5-L-glutamyl amino acid + an N-terminal L-alpha-aminoacyl-[peptide] [RHEA:23904]
  an S-substituted glutathione + H2O = an S-substituted L-cysteinylglycine + L-glutamate [RHEA:59468]
  glutathione + H2O = L-cysteinylglycine + L-glutamate [RHEA:28807]

Pathway: glutathione metabolism (sulfur metabolism) in Xanthobacter tagetidis.
